Organism: Diaminobutyricimonas aerilata. Proteins placed by automatic annotation (unreviewed entries).

Sub-pathway: D-glyceraldehyde 3-phosphate and glycerone phosphate from D-glucose
Step 2 of 4: glucose-6-phosphate isomerase (EC 5.3.1.9). Genes: pgi (CLV46_1785, A0A2M9CK11)
  alpha-D-glucose 6-phosphate = beta-D-fructose 6-phosphate [RHEA:11816]
Step 3 of 4: 6-phosphofructokinase (EC 2.7.1.11). Genes: pfkA (CLV46_0091, A0A2M9CFA5)
  beta-D-fructose 6-phosphate + ATP = beta-D-fructose 1,6-bisphosphate + ADP + H(+) [RHEA:16109]
Step 4 of 4: fructose-bisphosphate aldolase (EC 4.1.2.13). Genes: CLV46_1066 (A0A2M9CHZ9)
  beta-D-fructose 1,6-bisphosphate = D-glyceraldehyde 3-phosphate + dihydroxyacetone phosphate [RHEA:14729]

Sub-pathway: D-glyceraldehyde 3-phosphate from glycerone phosphate
Step 1 of 1: triose-phosphate isomerase (EC 5.3.1.1). Genes: CLV46_1071 (A0A2M9CI20), tpiA (CLV46_1791, A0A2M9CK03)
  D-glyceraldehyde 3-phosphate = dihydroxyacetone phosphate [RHEA:18585]

Sub-pathway: pyruvate from D-glyceraldehyde 3-phosphate
Step 2 of 5: phosphoglycerate kinase (EC 2.7.2.3). Genes: pgk (CLV46_1792, A0A2M9CK06)
  (2R)-3-phosphoglycerate + ATP = (2R)-3-phospho-glyceroyl phosphate + ADP [RHEA:14801]
Step 3 of 5: phosphoglycerate mutase (2,3-diphosphoglycerate-dependent) (EC 5.4.2.11); phosphoglycerate mutase (2,3-diphosphoglycerate-independent) (EC 5.4.2.12). Genes: gpmA (CLV46_2638, A0A2M9CME1)
  (2R)-2-phosphoglycerate = (2R)-3-phosphoglycerate [RHEA:15901]
Step 4 of 5: phosphopyruvate hydratase (EC 4.2.1.11). Genes: eno (CLV46_1022, A0A2M9CHS9)
  (2R)-2-phosphoglycerate = phosphoenolpyruvate + H2O [RHEA:10164]
Step 5 of 5: pyruvate kinase (EC 2.7.1.40). Genes: CLV46_1825 (A0A2M9CK55)
  pyruvate + ATP = phosphoenolpyruvate + ADP + H(+) [RHEA:18157]

Pathway: glycolysis (carbohydrate degradation) in Diaminobutyricimonas aerilata.
